Acyl-CoA synthetase pathway

Organism: Brassica napus
Source: Plant Reactome R-BNA-1119623

Inferred computationally, by protein orthology, from the curated rice pathway; names of forms and residue numbers follow that pathway's proteins.

Part of: Fatty acid and lipid metabolism

Steps:

Step 1. a fatty acid+coenzyme A+ATP->a fatty acyl CoA+diphosphate+AMP
Equation: a fatty acid + CoA-SH + ATP -> FACoA + PPi + AMP
Compartment: cytosol
Catalyst: Long-chain-fatty-acid--CoA ligase., long-chain fatty acid-CoA ligase activity (EC 6.2.1.3)
Where:
  a fatty acid = fatty acid
  CoA-SH = coenzyme A(4-)
  FACoA = fatty acyl-CoA(4-)
  Long-chain-fatty-acid--CoA ligase. = any of Homologues of Long-chain-fatty-acid--CoA ligase (LOC_OS12G07110.1), Homologues of Long-chain-fatty-acid--CoA ligase (LOC_OS05G25310.1)
  Homologues of Long-chain-fatty-acid--CoA ligase (LOC_OS12G07110.1) = any of LOC106353478, LOC106390503
  Homologues of Long-chain-fatty-acid--CoA ligase (LOC_OS05G25310.1) = any of LOC106390811, LOC106361821

Participating genes (4): LOC106353478, LOC106361821, LOC106390503, LOC106390811